Organism: Hemiprocne comata. Proteins placed by automatic annotation (unreviewed entries).

Member: [heparan sulfate]-glucosamine N-sulfotransferase (EC 2.8.2.8). Genes: Ndst1 (HEMCOM_R03101, A0A7K9D3J1)
  alpha-D-glucosaminyl-[heparan sulfate](n) + 3'-phosphoadenylyl sulfate = N-sulfo-alpha-D-glucosaminyl-[heparan sulfate](n) + adenosine 3',5'-bisphosphate + 2 H(+) [RHEA:21980]
Member: protein xylosyltransferase (EC 2.4.2.26). Genes: Xylt1 (HEMCOM_R08968, A0A7K9CZI4), Xylt2 (HEMCOM_R06266, A0A7K9D8I2)
  L-seryl-[protein] + UDP-alpha-D-xylose = 3-O-(beta-D-xylosyl)-L-seryl-[protein] + UDP + H(+) [RHEA:50192]
Other members. Genes: Ndst2 (HEMCOM_R10786, A0A7K9CW96), Ndst4 (HEMCOM_R02086, A0A7K9D940)

Pathway: heparan sulfate biosynthesis (glycan metabolism) in Hemiprocne comata.
